2800387.3 (emmamglass/ProbioticsAndWomensHealth): genome-scale metabolic model of Prevotella illustrans
File 2800387.3.sbml in the GitHub repository emmamglass/ProbioticsAndWomensHealth.

The model has 935 reactions, 1013 metabolites and 689 genes. Metabolites by compartment: cytosol 957, extracellular 56.
The model file names no subsystems; reactions are grouped by the subsystem or pathway that their identifiers have in BiGG, VMH, KEGG or MetaCyc, so a group may be only a fragment of its pathway.

Subsystems (reactions, genes):
- Reactions with no subsystem: 83, 116
- Purine metabolism: 72, 70
- Exchange and demand reactions: 57, 0
- Pyrimidine metabolism: 55, 50
- Transport: 50, 0
- Fatty acid biosynthesis: 27, 19
- Cysteine and methionine metabolism: 23, 23
- Glycolysis / Gluconeogenesis: 21, 36
- Ubiquinone and other terpenoid-quinone biosynthesis: 21, 19
- Glycine, serine and threonine metabolism: 20, 23
- Phenylalanine, tyrosine and tryptophan biosynthesis: 17, 16
- Arginine and proline metabolism: 17, 16
- Valine, leucine and isoleucine biosynthesis: 17, 9
- Galactose metabolism: 16, 18
- Glycerophospholipid metabolism: 16, 16
- One carbon pool by folate: 15, 11
- Nicotinate and nicotinamide metabolism: 15, 18
- Histidine metabolism: 14, 13
- Lipopolysaccharide biosynthesis: 14, 19
- Fructose and mannose metabolism: 12, 20
- Lysine biosynthesis: 12, 11
- Folate biosynthesis: 12, 13
- Pentose phosphate pathway: 12, 13
- Alanine, aspartate and glutamate metabolism: 12, 21
- Pantothenate and CoA biosynthesis: 12, 11
- Amino sugar and nucleotide sugar metabolism: 12, 20
- Starch and sucrose metabolism: 11, 31
- Terpenoid backbone biosynthesis: 11, 10
- Vitamin B6 metabolism: 11, 6
- Riboflavin metabolism: 10, 10
- Porphyrin and chlorophyll metabolism: 10, 13
- Drug metabolism - other enzymes: 9, 9
- Valine, leucine and isoleucine degradation: 9, 4
- Pyruvate metabolism: 8, 13
- Carotenoid biosynthesis: 8, 2
- Selenocompound metabolism: 7, 17
- Thiamine metabolism: 7, 12
- Chlorocyclohexane and chlorobenzene degradation: 7, 4
- Phenylalanine metabolism: 6, 8
- Benzoate degradation: 6, 6
- Streptomycin biosynthesis: 6, 11
- Peptidoglycan biosynthesis: 6, 10
- Toluene degradation: 6, 4
- Methane metabolism: 6, 7
- Glucosinolate biosynthesis: 6, 1
- Citrate cycle (TCA cycle): 5, 11
- Glyoxylate and dicarboxylate metabolism: 5, 9
- Inositol phosphate metabolism: 5, 5
- Sphingolipid metabolism: 5, 17
- Fatty Acid Degradation: 5, 3
- Propanoate metabolism: 4, 4
- Glycerolipid metabolism: 4, 8
- Cyanoamino acid metabolism: 3, 15
- Biotin metabolism: 3, 2
- Pentose and glucuronate interconversions: 3, 3
- fatty acid beta-oxidation II (peroxisome): 3, 2
- Nitrogen metabolism: 3, 9
- Tyrosine metabolism: 3, 2
- beta-Alanine metabolism: 3, 3
- Aminobenzoate degradation: 3, 3
- Phosphonate and phosphinate metabolism: 3, 4
- Lipoic acid metabolism: 3, 2
- D-Alanine metabolism: 3, 5
- Glutathione metabolism: 3, 8
- Fluorobenzoate degradation: 3, 3
- Monoterpenoid biosynthesis: 3, 1
- D-Glutamine and D-glutamate metabolism: 3, 3
- Phenylpropanoid biosynthesis: 2, 16
- Carbon fixation in photosynthetic organisms: 2, 3
- Butanoate metabolism: 2, 2
- Taurine and hypotaurine metabolism: 2, 2
- Aminoacyl-tRNA biosynthesis: 2, 1
- Arachidonic acid metabolism: 2, 6
- Butirosin and neomycin biosynthesis: 2, 2
- Styrene degradation: 2, 2
- Tryptophan metabolism: 2, 2
- Xylene degradation: 2, 1
- capsaicin biosynthesis: 2, 0
- superpathway of (Kdo)2-lipid A biosynthesis: 1, 1
- N-Glycan biosynthesis: 1, 3
- C5-Branched dibasic acid metabolism: 1, 2
- Sulfur metabolism: 1, 1
- Biosynthesis of ansamycins: 1, 1
- pyruvate fermentation to acetate and lactate I: 1, 2
- superpathway of cytosolic glycolysis (plants), pyruvate dehydrogenase and TCA cycle: 1, 2
- lactose degradation II: 1, 6
- superpathway of seleno-compound metabolism: 1, 2
- enterobacterial common antigen biosynthesis: 1, 4
- Kdo transfer to lipid IVA III (Chlamydia): 1, 3
- Glycosphingolipid biosynthesis - ganglio series: 1, 6
- molybdenum cofactor biosynthesis: 1, 2
- Biosynthesis of unsaturated fatty acids: 1, 2
- Chloroalkane and chloroalkene degradation: 1, 1
- beta-alanine biosynthesis II: 1, 2
- Penicillin and cephalosporin biosynthesis: 1, 1
- Caprolactam degradation: 1, 1
- Rapoport-Luebering glycolytic shunt: 1, 1
- dTDP-3-acetamido-alpha-D-fucose biosynthesis: 1, 1
- Biosynthesis of type II polyketide backbone: 1, 1
- Fatty acid elongation: 1, 1
- Limonene and pinene degradation: 1, 1
- nylon-6 oligomer degradation: 1, 1
- nitrate reduction I (denitrification): 1, 0
- L-lysine biosynthesis I: 1, 0
- formaldehyde assimilation I (serine pathway): 1, 0
- iron reduction and absorption: 1, 0
- glycolate degradation II: 1, 0
- assimilatory sulfate reduction II: 1, 0
- nitrogen fixation I (ferredoxin): 1, 0

Biomass reaction Biomass Reaction: 0.4 Protein biosynthesis + 0.15 RNA transcription + 0.05 DNA replication + 0.05 Lipid + 0.2 Cofactor Pool + 20 H2O + 20 ATP => Biomass + 20 ADP + 20 Phosphate